Protein biosynthesis > translation initiation > Pre-Initiation Complex (PIC) module > eIF2 Met-tRNA binding factor activity > eIF2 Met-tRNA binding factor complex > component eIF2-beta
Beta vulgaris, MapMan bin assignment (PLAZA 5.0)

Identifier: 17.4.1.2.1.2
Parent bin: Protein biosynthesis > translation initiation > Pre-Initiation Complex (PIC) module > eIF2 Met-tRNA binding factor activity > eIF2 Met-tRNA binding factor complex

Genes assigned to this bin (4):
EL10Ac2g02675 EL10Ac7g17123 EL10Ac7g17124 EL10Ac8g20043
